Steroid biosynthesis - Galdieria sulphuraria
KEGG pathway gsl00100
Organism: Galdieria sulphuraria (Eukaryotes > Plants > Red algae > Bangiophyceae)
Projected from a reference pathway through KEGG orthologs, so not all of it need apply to this organism.
Class: Metabolism > Lipid metabolism

Ergocalciferol biosynthesis, FPP => ergosterol/ergocalciferol (module M00102, partly present):
1. trans,trans-Farnesyl diphosphate => Presqualene diphosphate. 2 trans,trans-Farnesyl diphosphate <=> Diphosphate + Presqualene diphosphate (R00702, EC 2.5.1.21). Catalysed by farnesyl-diphosphate farnesyltransferase: Gasu_00950.
2. Presqualene diphosphate => Squalene. Presqualene diphosphate + NADPH + H+ <=> Diphosphate + Squalene + NADP+ (R02872, EC 2.5.1.21). Catalysed by farnesyl-diphosphate farnesyltransferase: Gasu_00950.
3. Squalene => (S)-2,3-Epoxysqualene. Squalene + Oxygen + [Reduced NADPH---hemoprotein reductase] <=> (S)-2,3-Epoxysqualene + [Oxidized NADPH---hemoprotein reductase] + H2O (R02874, EC 1.14.14.17). Catalysed by squalene monooxygenase: Gasu_30550.
4. (S)-2,3-Epoxysqualene => Lanosterol. Reaction R03199. No gene is listed for this step.
5. Lanosterol => 4,4-Dimethyl-5alpha-cholesta-8,14,24-trien-3beta-ol. Lanosterol + 3 [Reduced NADPH---hemoprotein reductase] + 3 Oxygen <=> 4,4-Dimethyl-5alpha-cholesta-8,14,24-trien-3beta-ol + Formate + 3 [Oxidized NADPH---hemoprotein reductase] + 4 H2O (R05640, EC 1.14.14.154). Catalysed by sterol 14alpha-demethylase: Gasu_06490.
6. 4,4-Dimethyl-5alpha-cholesta-8,14,24-trien-3beta-ol => 14-Demethyllanosterol. 14-Demethyllanosterol + NADP+ <=> 4,4-Dimethyl-5alpha-cholesta-8,14,24-trien-3beta-ol + NADPH + H+ (R05639, EC 1.3.1.70). Catalysed by Delta14-sterol reductase: Gasu_18960.
7. 14-Demethyllanosterol => 4alpha-Methylzymosterol-4-carboxylate. Reaction R07509. No gene is listed for this step.
8. 4alpha-Methylzymosterol-4-carboxylate => 3-Keto-4-methylzymosterol. 4alpha-Methylzymosterol-4-carboxylate + NADP+ <=> 3-Keto-4-methylzymosterol + NADPH + H+ + CO2 (R07494, EC 1.1.1.170). Catalysed by sterol-4alpha-carboxylate 3-dehydrogenase (decarboxylating): Gasu_22080.
9. 3-Keto-4-methylzymosterol => 4alpha-Methylzymosterol. Reaction R07495. No gene is listed for this step.
10. 4alpha-Methylzymosterol => 4alpha-Carboxy-5alpha-cholesta-8,24-dien-3beta-ol. Reaction R12403. No gene is listed for this step.
11. 4alpha-Carboxy-5alpha-cholesta-8,24-dien-3beta-ol => Zymosterone. 4alpha-Carboxy-5alpha-cholesta-8,24-dien-3beta-ol + NADP+ <=> Zymosterone + NADPH + H+ + CO2 (R12404, EC 1.1.1.170). Catalysed by sterol-4alpha-carboxylate 3-dehydrogenase (decarboxylating): Gasu_22080.
12. Zymosterone => Zymosterol. Reaction R12405. No gene is listed for this step.
13. Zymosterol => Fecosterol. S-Adenosyl-L-methionine + Zymosterol <=> S-Adenosyl-L-homocysteine + Fecosterol (R04427, EC 2.1.1.41). Catalysed by sterol 24-C-methyltransferase: Gasu_26310, Gasu_60150.
14. Fecosterol => Episterol. Reaction R07497. No gene is listed for this step.
15. Episterol => 5-Dehydroepisterol. Episterol + 2 Ferrocytochrome b5 + Oxygen + 2 H+ <=> 5-Dehydroepisterol + 2 Ferricytochrome b5 + 2 H2O (R07491, EC 1.14.19.20). Catalysed by Delta7-sterol 5-desaturase: Gasu_09900.
16. 5-Dehydroepisterol => Ergosta-5,7,22,24(28)-tetraen-3beta-ol. Reaction R07506. No gene is listed for this step.
17. Ergosta-5,7,22,24(28)-tetraen-3beta-ol => Ergosterol. Reaction R05641. No gene is listed for this step.
18. Ergosterol => Vitamin D2. Ergosterol + hn <=> Vitamin D2 (R03677). Non-enzymatic.

Further reactions:
* (S)-2,3-Epoxysqualene <=> Cycloartenol (R03200, EC 5.4.99.8). Catalysed by cycloartenol synthase: Gasu_60260.
* Cycloartenol => 24-Methylidenecycloartanol. Cycloartenol + S-Adenosyl-L-methionine <=> 24-Methylidenecycloartanol + S-Adenosyl-L-homocysteine (R07481, EC 2.1.1.41). Catalysed by sterol 24-C-methyltransferase: Gasu_26310, Gasu_60150.
* Cycloeucalenol <=> Obtusifoliol (R03775, EC 5.5.1.9). Catalysed by cycloeucalenol cycloisomerase: Gasu_41820.
* Obtusifoliol => 4alpha-Methyl-5alpha-ergosta-8,14,24(28)-trien-3beta-ol. Obtusifoliol + 3 [Reduced NADPH---hemoprotein reductase] + 3 Oxygen <=> 4alpha-Methyl-5alpha-ergosta-8,14,24(28)-trien-3beta-ol + Formate + 3 [Oxidized NADPH---hemoprotein reductase] + 4 H2O (R05731, EC 1.14.14.154). Catalysed by sterol 14alpha-demethylase: Gasu_06490.
* 4alpha-Methyl-5alpha-ergosta-8,14,24(28)-trien-3beta-ol => 4alpha-Methylfecosterol. 4alpha-Methyl-5alpha-ergosta-8,14,24(28)-trien-3beta-ol + NADPH + H+ <=> 4alpha-Methylfecosterol + NADP+ (R07483, EC 1.3.1.70). Catalysed by Delta14-sterol reductase: Gasu_18960.
* 24-Ethylidenelophenol => 4alpha-Carboxy-stigmasta-7,24(24(1))-dien-3beta-ol. 24-Ethylidenelophenol + 6 Ferrocytochrome b5 + 3 Oxygen + 6 H+ <=> 4alpha-Carboxy-stigmasta-7,24(24(1))-dien-3beta-ol + 6 Ferricytochrome b5 + 4 H2O (R12379, EC 1.14.18.11). Catalysed by plant 4alpha-monomethylsterol monooxygenase: Gasu_60480.
* Delta7-Avenasterol => 5-Dehydroavenasterol. Delta7-Avenasterol + 2 Ferrocytochrome b5 + Oxygen + 2 H+ <=> 5-Dehydroavenasterol + 2 Ferricytochrome b5 + 2 H2O (R07486, EC 1.14.19.20). Catalysed by Delta7-sterol 5-desaturase: Gasu_09900.
* 24-Methylenelophenol => 3beta-Hydroxyergosta-7,24(24(1))-dien-4alpha-carboxylate. 24-Methylenelophenol + 6 Ferrocytochrome b5 + 3 Oxygen + 6 H+ <=> 3beta-Hydroxyergosta-7,24(24(1))-dien-4alpha-carboxylate + 6 Ferricytochrome b5 + 4 H2O (R12378, EC 1.14.18.11). Catalysed by plant 4alpha-monomethylsterol monooxygenase: Gasu_60480.
* Lathosterol => 7-Dehydrocholesterol. Lathosterol + 2 Ferrocytochrome b5 + Oxygen + 2 H+ <=> 7-Dehydrocholesterol + 2 Ferricytochrome b5 + 2 H2O (R07215, EC 1.14.19.20). Catalysed by Delta7-sterol 5-desaturase: Gasu_09900.
* Episterol => 5,7,24(28)-Ergostatrienol. Episterol + 2 Ferrocytochrome b5 + Oxygen + 2 H+ <=> 5,7,24(28)-Ergostatrienol + 2 Ferricytochrome b5 + 2 H2O (R07505). Catalysed by Delta7-sterol 5-desaturase: Gasu_09900.
* Lanosterol => 4,4-Dimethyl-5alpha-cholesta-8,14,24-trien-3beta-ol. Lanosterol + 6 Reduced ferredoxin + 6 H+ + 3 Oxygen <=> 4,4-Dimethyl-5alpha-cholesta-8,14,24-trien-3beta-ol + Formate + 6 Oxidized ferredoxin + 4 H2O (R12323, EC 1.14.15.36). Catalysed by sterol 14alpha-demethylase: Gasu_06490.
* Cholesterol ester => Cholesterol. Cholesterol ester + H2O <=> Cholesterol + Fatty acid (R01462, EC 3.1.1.13). Catalysed by lysosomal acid lipase/cholesteryl ester hydrolase: Gasu_01270; TAG lipase / steryl ester hydrolase / phospholipase A2 / LPA acyltransferase: Gasu_07310.
